Organism: Helianthus annuus

Inferred computationally, by protein orthology, from the curated rice pathway; names of forms and residue numbers follow that pathway's proteins.

Steps:

(1) ribose-phosphate diphosphokinase
Inputs: ATP + R5P
Outputs: AMP + PRPP
Compartment: cytosol
Catalysed by: ribose phosphate diphosphokinase, ribose phosphate diphosphokinase activity (EC 2.7.6.1)
Where:
  R5P = D-ribofuranose 5-phosphate(2-)
  PRPP = 5-O-phosphonato-alpha-D-ribofuranosyl diphosphate(5-)
  ribose phosphate diphosphokinase = any of LOC110871635, Homologues of phosphoribosyl transferase (LOC_OS02G03540.1), Homologues of phosphoribosyl transferase (LOC_OS02G48390.1)
  Homologues of phosphoribosyl transferase (LOC_OS02G03540.1) = any of LOC110915044, LOC110930816, HanXRQr2_Chr01g0036011, LOC110922369
  Homologues of phosphoribosyl transferase (LOC_OS02G48390.1) = any of LOC110894641, LOC110921126, LOC110897720

Genes (8): HanXRQr2_Chr01g0036011, LOC110871635, LOC110894641, LOC110897720, LOC110915044, LOC110921126, LOC110922369, LOC110930816

Name of the pathway: PRPP biosynthesis I
Plant Reactome R-HAN-1119278

Parent pathway: Nucleotide metabolism